Peptidoglycan biosynthesis in Mucilaginibacter corticis

Class: Cell wall biogenesis. Proteins placed by automatic annotation (unreviewed entries).

Member: D-alanine--D-alanine ligase (EC 6.3.2.4). Genes: ddl (FO440_13670, A0A556MLQ7)
  2 D-alanine + ATP = D-alanyl-D-alanine + ADP + phosphate + H(+) [RHEA:11224]
Member: UDP-N-acetylmuramate dehydrogenase (EC 1.3.1.98). Genes: murB (FO440_09160, A0A556MWY8)
  UDP-N-acetyl-alpha-D-muramate + NADP(+) = UDP-N-acetyl-3-O-(1-carboxyvinyl)-alpha-D-glucosamine + NADPH + H(+) [RHEA:12248]
Member: glutamate racemase (EC 5.1.1.3). Genes: murI (FO440_18825, A0A556MF67)
  L-glutamate = D-glutamate [RHEA:12813]
Member: UDP-N-acetylmuramoyl-L-alanine--D-glutamate ligase (EC 6.3.2.9). Genes: murD (FO440_01370, A0A556MSL4)
  UDP-N-acetyl-alpha-D-muramoyl-L-alanine + D-glutamate + ATP = UDP-N-acetyl-alpha-D-muramoyl-L-alanyl-D-glutamate + ADP + phosphate + H(+) [RHEA:16429]
Member: UDP-N-acetylglucosamine 1-carboxyvinyltransferase (EC 2.5.1.7). Genes: murA (FO440_12980, A0A556MLD4)
  phosphoenolpyruvate + UDP-N-acetyl-alpha-D-glucosamine = UDP-N-acetyl-3-O-(1-carboxyvinyl)-alpha-D-glucosamine + phosphate [RHEA:18681]
Member: UDP-N-acetylmuramate--L-alanine ligase (EC 6.3.2.8). Genes: murC (FO440_01385, A0A556MST8)
  UDP-N-acetyl-alpha-D-muramate + L-alanine + ATP = UDP-N-acetyl-alpha-D-muramoyl-L-alanine + ADP + phosphate + H(+) [RHEA:23372]
Member: UDP-N-acetylmuramoyl-L-alanyl-D-glutamate--2,6-diaminopimelate ligase (EC 6.3.2.13). Genes: murE (FO440_01360, A0A556MSH7)
  UDP-N-acetyl-alpha-D-muramoyl-L-alanyl-D-glutamate + meso-2,6-diaminopimelate + ATP = UDP-N-acetyl-alpha-D-muramoyl-L-alanyl-gamma-D-glutamyl-meso-2,6-diaminopimelate + ADP + phosphate + H(+) [RHEA:23676]
Member: peptidoglycan glycosyltransferase (EC 2.4.99.28). Genes: mtgA (FO440_00785, A0A556MSJ2)
  [GlcNAc-(1->4)-Mur2Ac(oyl-L-Ala-gamma-D-Glu-L-Lys-D-Ala-D-Ala)](n)-di-trans,octa-cis-undecaprenyl diphosphate + beta-D-GlcNAc-(1->4)-Mur2Ac(oyl-L-Ala-gamma-D-Glu-L-Lys-D-Ala-D-Ala)-di-trans,octa-cis-undecaprenyl diphosphate = [GlcNAc-(1->4)-Mur2Ac(oyl-L-Ala-gamma-D-Glu-L-Lys-D-Ala-D-Ala)](n+1)-di-trans,octa-cis-undecaprenyl diphosphate + di-trans,octa-cis-undecaprenyl diphosphate + H(+) [RHEA:23708]
Member: UDP-N-acetylmuramoyl-tripeptide--D-alanyl-D-alanine ligase (EC 6.3.2.10). Genes: murF (FO440_03710, A0A556MXV8)
  D-alanyl-D-alanine + UDP-N-acetyl-alpha-D-muramoyl-L-alanyl-gamma-D-glutamyl-meso-2,6-diaminopimelate + ATP = UDP-N-acetyl-alpha-D-muramoyl-L-alanyl-gamma-D-glutamyl-meso-2,6-diaminopimeloyl-D-alanyl-D-alanine + ADP + phosphate + H(+) [RHEA:28374]
Member: phospho-N-acetylmuramoyl-pentapeptide-transferase (EC 2.7.8.13). Genes: mraY (FO440_01365, A0A556MSC8)
  UDP-N-acetyl-alpha-D-muramoyl-L-alanyl-gamma-D-glutamyl-meso-2,6-diaminopimeloyl-D-alanyl-D-alanine + di-trans,octa-cis-undecaprenyl phosphate = di-trans,octa-cis-undecaprenyl diphospho-N-acetyl-alpha-D-muramoyl-L-alanyl-D-glutamyl-meso-2,6-diaminopimeloyl-D-alanyl-D-alanine + UMP [RHEA:28386]
Member: undecaprenyldiphospho-muramoylpentapeptide beta-N-acetylglucosaminyltransferase (EC 2.4.1.227). Genes: murG (FO440_01380, A0A556MSL1)
  di-trans,octa-cis-undecaprenyl diphospho-N-acetyl-alpha-D-muramoyl-L-alanyl-D-glutamyl-meso-2,6-diaminopimeloyl-D-alanyl-D-alanine + UDP-N-acetyl-alpha-D-glucosamine = di-trans,octa-cis-undecaprenyl diphospho-[N-acetyl-alpha-D-glucosaminyl-(1->4)]-N-acetyl-alpha-D-muramoyl-L-alanyl-D-glutamyl-meso-2,6-diaminopimeloyl-D-alanyl-D-alanine + UDP + H(+) [RHEA:31227]
Other members. Genes: FO440_18210 (A0A556MID3)
